Organism: Corvus moneduloides. Proteins placed by automatic annotation (unreviewed entries).

Member: very-long-chain 3-oxoacyl-CoA synthase (EC 2.3.1.199). Genes: DEPDC1B (A0A8C3DFB7)
  a very-long-chain acyl-CoA + malonyl-CoA + H(+) = a very-long-chain 3-oxoacyl-CoA + CO2 + CoA [RHEA:32727]
Member: [acyl-carrier-protein] S-malonyltransferase (EC 2.3.1.39). Genes: MCAT (A0A8C3EV46)
  holo-[ACP] + malonyl-CoA = malonyl-[ACP] + CoA [RHEA:41792]
Member: very-long-chain (3R)-3-hydroxyacyl-CoA dehydratase (EC 4.2.1.134). Genes: HACD3 (A0A8C3D6Q8), HACD4 (A0A8C3EGR2), HACD2 (A0A8C3GVQ5), ENSCMUG00000010748.2 (A0A8C3H053)
  a very-long-chain (3R)-3-hydroxyacyl-CoA = a very-long-chain (2E)-enoyl-CoA + H2O [RHEA:45812]
  (3R)-hydroxyhexadecanoyl-CoA = (2E)-hexadecenoyl-CoA + H2O [RHEA:39159]

Pathway: fatty acid biosynthesis (lipid metabolism) in Corvus moneduloides.
